Organism: Roseivirga ehrenbergii. Proteins placed by automatic annotation (unreviewed entries).

Sub-pathway: L-glutamate from L-proline
Step 2 of 2: L-glutamate gamma-semialdehyde dehydrogenase (EC 1.2.1.88). Genes: MB14_17470 (A0A150XK90)
  L-glutamate 5-semialdehyde + NAD(+) + H2O = L-glutamate + NADH + 2 H(+) [RHEA:30235]

Pathway: L-proline degradation into L-glutamate (amino-acid degradation) in Roseivirga ehrenbergii.
